# Beta-ureidopropionase (Upb1, UniProt Q03248)

Organism: Rattus norvegicus
EC: 3.5.1.6

## Function
Converts N-carbamoyl-beta-aminoisobutyrate and N-carbamoyl-beta-alanine (3-ureidopropanoate) to, respectively, beta-aminoisobutyrate and beta-alanine, ammonia and carbon dioxide.

## Reactions catalysed
Ureidopropionic acid + Water <=> β-Alanine + Carbon dioxide + Ammonia
Ureidopropionic acid + Water => β-Alanine + Ammonia + Carbon dioxide
Ureidoisobutyric acid + Water => Ureidoisobutyric acid + Ammonia + Carbon dioxide
Ureidoisobutyric acid + Water => 3-Aminoisobutanoic acid + Carbon dioxide + Ammonia